A KEGG organism pathway
Organism: Jeotgalibaca sp. PTS2502 (Prokaryotes > Bacteria > Bacilli > Jeotgalibaca)
Genes are placed on KEGG's reference pathway by orthology. The organism may not use every step.

## Reaction sequence 1
(1) beta-D-Glucose 6-phosphate => D-Glucono-1,5-lactone 6-phosphate. beta-D-Glucose 6-phosphate + NADP+ <=> D-Glucono-1,5-lactone 6-phosphate + NADPH + H+ (R02736, EC 1.1.1.363, 1.1.1.49). Catalysed by glucose-6-phosphate 1-dehydrogenase: BW721_04075. Alternatively: beta-D-Glucose 6-phosphate + NAD+ <=> D-Glucono-1,5-lactone 6-phosphate + NADH + H+ (R10907, EC 1.1.1.363, 1.1.1.388). Catalysed by glucose-6-phosphate 1-dehydrogenase: BW721_04075; NAD+ dependent glucose-6-phosphate dehydrogenase: BW721_01640.
(2) D-Glucono-1,5-lactone 6-phosphate => 6-Phospho-D-gluconate. D-Glucono-1,5-lactone 6-phosphate + H2O <=> 6-Phospho-D-gluconate (R02035, EC 3.1.1.31). Catalysed by 6-phosphogluconolactonase: BW721_01835.
(3) 6-Phospho-D-gluconate => D-Ribulose 5-phosphate. 6-Phospho-D-gluconate + NADP+ <=> D-Ribulose 5-phosphate + CO2 + NADPH + H+ (R01528, EC 1.1.1.44). Catalysed by 6-phosphogluconate dehydrogenase: BW721_04005. Alternatively: 6-Phospho-D-gluconate + NAD+ <=> D-Ribulose 5-phosphate + CO2 + NADH + H+ (R10221, EC 1.1.1.343). Catalysed by 6-phosphogluconate dehydrogenase: BW721_04005.

## Reaction sequence 2 (genes listed for only part of it)
(1) beta-D-Glucose 6-phosphate => D-Glucono-1,5-lactone 6-phosphate. Reaction R02736 (BW721_04075), as in step 1 of reaction sequence 1. Alternatively: Reaction R10907 (BW721_04075, BW721_01640), as in step 1 of reaction sequence 1.
(2) D-Glucono-1,5-lactone 6-phosphate => 6-Phospho-D-gluconate. Reaction R02035 (BW721_01835), as in step 2 of reaction sequence 1.
(3) 6-Phospho-D-gluconate => D-Ribulose 5-phosphate. Reaction R01528 (BW721_04005), as in step 3 of reaction sequence 1. Alternatively: Reaction R10221 (BW721_04005), as in step 3 of reaction sequence 1.
(4) D-Ribulose 5-phosphate <=> D-Xylulose 5-phosphate (R01529, EC 5.1.3.1). Catalysed by ribulose-phosphate 3-epimerase: BW721_04310.
(5) From the product of step 3: D-Ribulose 5-phosphate <=> D-Ribose 5-phosphate. D-Ribose 5-phosphate <=> D-Ribulose 5-phosphate (R01056, EC 5.3.1.6). Catalysed by ribose 5-phosphate isomerase A: BW721_00975.
(6) D-Ribose 5-phosphate + D-Xylulose 5-phosphate <=> Sedoheptulose 7-phosphate + D-Glyceraldehyde 3-phosphate. Sedoheptulose 7-phosphate + D-Glyceraldehyde 3-phosphate <=> D-Ribose 5-phosphate + D-Xylulose 5-phosphate (R01641, EC 2.2.1.1). Catalysed by transketolase: BW721_07150.
(7) Sedoheptulose 7-phosphate + D-Glyceraldehyde 3-phosphate <=> D-Erythrose 4-phosphate + D-Fructose 6-phosphate. Reaction R08575. No gene is listed for this step.
(8) D-Erythrose 4-phosphate + D-Xylulose 5-phosphate <=> D-Fructose 6-phosphate + D-Glyceraldehyde 3-phosphate. D-Fructose 6-phosphate + D-Glyceraldehyde 3-phosphate <=> D-Erythrose 4-phosphate + D-Xylulose 5-phosphate (R01067, EC 2.2.1.1). Catalysed by transketolase: BW721_07150.
(9) D-Fructose 6-phosphate <=> alpha-D-Glucose 6-phosphate. alpha-D-Glucose 6-phosphate <=> D-Fructose 6-phosphate (R13199, EC 5.3.1.9). Catalysed by glucose-6-phosphate isomerase: pgi (BW721_02400).
(10) alpha-D-Glucose 6-phosphate <=> beta-D-Glucose 6-phosphate (R02739, EC 5.3.1.9). Catalysed by glucose-6-phosphate isomerase: pgi.

## Further reactions
  D-Fructose 6-phosphate => D-Fructose 1,6-bisphosphate. ATP + D-Fructose 6-phosphate <=> ADP + D-Fructose 1,6-bisphosphate (R00756, EC 2.7.1.11). Catalysed by 6-phosphofructokinase 1: BW721_03860.
  D-Ribose 5-phosphate <=> 5-Phospho-alpha-D-ribose 1-diphosphate. ATP + D-Ribose 5-phosphate <=> AMP + 5-Phospho-alpha-D-ribose 1-diphosphate (R01049, EC 2.7.6.1). Catalysed by ribose-phosphate pyrophosphokinase: BW721_10820.
  D-Fructose 1,6-bisphosphate => D-Fructose 6-phosphate. D-Fructose 1,6-bisphosphate + H2O <=> D-Fructose 6-phosphate + Orthophosphate (R00762, EC 3.1.3.11). Catalysed by fructose-1,6-bisphosphatase III: BW721_02060.
  alpha-D-Glucose 6-phosphate <=> beta-D-Fructose 6-phosphate (R02740, EC 5.3.1.9). Catalysed by glucose-6-phosphate isomerase: pgi.
  D-Gluconic acid => 6-Phospho-D-gluconate. ATP + D-Gluconic acid <=> ADP + 6-Phospho-D-gluconate (R01737, EC 2.7.1.12). Catalysed by gluconokinase: BW721_00515.
  alpha-D-Ribose 1-phosphate <=> D-Ribose 5-phosphate (R01057, EC 5.4.2.2, 5.4.2.7). Catalysed by phosphoglucomutase: BW721_06790; phosphopentomutase: BW721_03835.
  2-Deoxy-D-ribose 1-phosphate <=> 2-Deoxy-D-ribose 5-phosphate (R02749, EC 5.4.2.7). Catalysed by phosphopentomutase: BW721_03835.
  2-Deoxy-D-ribose 5-phosphate <=> D-Glyceraldehyde 3-phosphate. 2-Deoxy-D-ribose 5-phosphate <=> D-Glyceraldehyde 3-phosphate + Acetaldehyde (R01066, EC 4.1.2.4). Catalysed by deoxyribose-phosphate aldolase: BW721_02950.

Name of this pathway: Pentose phosphate pathway - Jeotgalibaca sp. PTS2502
KEGG pathway jep00030
Class: Metabolism > Carbohydrate metabolism

## Modules complete in this genome
  PRPP biosynthesis, ribose-5P => PRPP (M00005)
  Pentose phosphate pathway, oxidative phase, glucose-6P => ribulose-5P (M00006)
